beta-Alanine metabolism - Carboxydothermus hydrogenoformans
KEGG pathway chy00410
Organism: Carboxydothermus hydrogenoformans (Prokaryotes > Bacteria > Clostridia > Carboxydothermus)
Projected from a reference pathway through KEGG orthologs, so not all of it need apply to this organism.
Class: Metabolism > Metabolism of other amino acids

[Reactions]
* Propanoyl-CoA <=> Propenoyl-CoA. Electron-transferring flavoprotein + Propanoyl-CoA <=> Reduced electron-transferring flavoprotein + Propenoyl-CoA (R04432, EC 1.3.8.1). Catalysed by butyryl-CoA dehydrogenase: bcd2 (CHY_1350).
* beta-Alanine => Pantothenate. ATP + (R)-Pantoate + beta-Alanine <=> AMP + Diphosphate + Pantothenate (R02473, EC 6.3.2.1). Catalysed by pantoate--beta-alanine ligase: panC (CHY_2376).
* L-Aspartate => beta-Alanine. L-Aspartate <=> beta-Alanine + CO2 (R00489, EC 4.1.1.11). Catalysed by aspartate 1-decarboxylase: panD (CHY_2375).
